One subsystem of 2041036.3 (emmamglass/ProbioticsAndWomensHealth), a genome-scale metabolic model of Corynebacterium gottingense: 7 reactions and 9 genes.
The model file names no subsystems; reactions are grouped by the subsystem or pathway that their identifiers have in BiGG, VMH, KEGG or MetaCyc, so a group may be only a fragment of its pathway.
The model names genes by KEGG entries, such as kzo:NCTC404_00299. These are probably homologs, not this organism's own genes.

reaction | equation | compartment | EC | gene rule | PMID
5-amino-6-(5-phosphoribitylamino)uracil phosphatase | 5-Amino-6--5-phosphoribitylaminouracil + H2O -> 4--1-D-Ribitylamino-5-aminouracil + Phosphate | cytosol | 3.1.3.-, 3.1.3.104 | kzo:NCTC404_00299 or lcv:FBA2_05140 or jeh:EJN90_01510 or acto:C3V41_08570 | -
5-amino-6-(D-ribitylamino)uracil butanedionetransferase | 3-4-dihydroxy-2-butanone4-phosphate + 4--1-D-Ribitylamino-5-aminouracil -> 6-7-Dimethyl-8--1-D-ribityllumazine + 2 H2O + Phosphate + H+ | cytosol | 2.5.1.78 | cii:CIMIT_06715 | -
5-Amino-6-(5-Phosphoribitylamino)Uracil:Nadp+ 1'-Oxidoreductase | NADP + 5-Amino-6--5-phosphoribitylaminouracil <-> 5-Amino-6--5-phosphoribosylaminouracil + NADPH + H+ | cytosol | 1.1.1.193 | sco:SCO6058 | -
ATP:riboflavin 5'-phosphotransferase | Riboflavin + ATP <-> ADP + FMN | cytosol | 2.7.1.26 | sbr:SY1_23010 or cii:CIMIT_07545 | -
ATP:FMN adenylyltransferase | ATP + FMN -> FAD + PPi | cytosol | 2.7.7.2 | sbr:SY1_23010 or cii:CIMIT_07545 | -
Fmn Hydrolase | H2O + FMN -> Phosphate + H+ + Riboflavin | cytosol | 3.1.3.-, 3.1.3.102, 3.1.3.2 | jeh:EJN90_01510 | -
CTP:riboflavin 5'-phosphotransferase | CTP + Riboflavin <-> FMN + CDP | cytosol | 2.7.1.161 | ccai:NAS2_0385 | -

Genes: sbr:SY1_23010, cii:CIMIT_07545, kzo:NCTC404_00299, lcv:FBA2_05140, jeh:EJN90_01510, acto:C3V41_08570, sco:SCO6058, ccai:NAS2_0385, cii:CIMIT_06715

Subsystem: Riboflavin metabolism